Pathway: Viral life cycle - HIV-1 - Cronobacter universalis
KEGG pathway cui03250
Organism: Cronobacter universalis (Prokaryotes > Bacteria > Enterobacteria > Cronobacter)
Genes are placed on KEGG's reference pathway by orthology. The organism may not use every step.
Only part of this genome's gene assignments is listed here.
Class: Genetic Information Processing > Information processing in viruses

Genes:
  AFK65_18175: peptidylprolyl isomerase [K03767; EC 5.2.1.8]
